Siroheme biosynthesis in Pontibacter actiniarum

Class: Porphyrin-containing compound metabolism. Proteins placed by automatic annotation (unreviewed entries).

Sub-pathway: sirohydrochlorin from precorrin-2
Step 1 of 1: precorrin-2 dehydrogenase (EC 1.3.1.76). Genes: CA264_02525 (A0A1X9YNE6)
  precorrin-2 + NAD(+) = sirohydrochlorin + NADH + 2 H(+) [RHEA:15613]
